Methylglyoxal Metabolism in Anaeromyxobacter dehalogenans 2CP 1
Subsystem of EMBL GEMs Anaeromyxobacter dehalogenans 2CP 1, a genome-scale metabolic model of Anaeromyxobacter dehalogenans 2CP 1. It holds 4 reactions and 10 genes.
The model file names no subsystems; reactions are grouped by the subsystem or pathway that their identifiers have in BiGG, VMH, KEGG or MetaCyc, so a group may be only a fragment of its pathway.

1. Methylglyoxal synthase (MGSA), EC 4.2.3.3
   Dihydroxyacetone phosphate → Methylglyoxal + Phosphate  (cytosol)
   Genes: WP_012633823.1 or WP_041450713.1 (can also be spontaneous)

2. Aldose reductase (methylglyoxal) (ALR2), EC 1.1.1.-
   H+ + Methylglyoxal + NADPH → Acetol + NADP+  (cytosol)
   Genes: WP_012631888.1 or WP_012633100.1 or WP_012633140.1 or WP_015934387.1 or WP_015934762.1

3. Lactoylglutathione lyase (LGTHL), EC 4.4.1.5
   Reduced glutathione + Methylglyoxal → (R)-S-Lactoylglutathione  (cytosol)
   Genes: WP_012633108.1 or WP_012633219.1

4. Hydroxyacylglutathione hydrolase (GLYOX), EC 3.1.2.6
   H2O + (R)-S-Lactoylglutathione → Reduced glutathione + H+ + D-Lactate  (cytosol)
   Genes: WP_015935397.1

Genes: WP_012631888.1, WP_012633100.1, WP_012633140.1, WP_015934387.1, WP_015934762.1, WP_015935397.1, WP_012633108.1, WP_012633219.1, WP_012633823.1, WP_041450713.1